Pathway: cAMP signaling pathway - Propithecus coquereli (Coquerel's sifaka)
KEGG pathway pcoq04024
Organism: Propithecus coquereli (Coquerel's sifaka) (Eukaryotes > Animals > Mammals > Primates)
The steps and any description are KEGG's general ones. This genome's genes are matched to them by orthology.
Class: Environmental Information Processing > Signal transduction

Interactions and regulation (reference wiring, genes placed by orthology)
Key: -> activation, -| inhibition, => induced expression, =| repressed expression, --- binding, -+- dissociation, ..> indirect effect, -/- lost interaction, ... state change.
Prostaglandin I2 -> ADRB1 group (ADRB1, ADRB2, DRD1, ADORA2A, HTR4, HTR6, PTGER2, ADCYAP1R1, CRHR1, CRHR2, LHCGR, TSHR, MC2R, GLP1R, GPR119, FSHR, GIPR, NPR1, 105825144 [DRD5])
ADRB1 group -> GNAS/105820083 [GNAS]
GNAS/105820083 [GNAS] -> ADCY1 group (ADCY1, ADCY2, ADCY3, ADCY4, ADCY5, ADCY6, ADCY7, ADCY8, ADCY9)
ADCY1 group -> 3',5'-Cyclic AMP
3',5'-Cyclic AMP -> HCN2/HCN4; CNGA1 group (CNGA1, CNGA2, CNGA3, CNGA4, CNGB1, CNGB3); RAPGEF3/RAPGEF4; PRKACA/PRKACB; POPDC1/POPDC2/POPDC3
RAPGEF3/RAPGEF4 -> RRAS/RRAS2; MAPK10/MAPK9/105815999 [JNK]; RAP1A/RAP1B/105809043 [RAP1A]
RRAS/RRAS2 -> PLD1/PLD2; PLCE1
PLCE1 -> Diacylglycerol; D-myo-Inositol 1,4,5-trisphosphate
PLD1/PLD2 -> Phosphatidate
RAP1A/RAP1B/105809043 [RAP1A] -> PLCE1; TIAM1; VAV1/VAV3/105826682 [VAV]; ARAP3; AFDN; PIK3CA group (PIK3CA, PIK3CD, PIK3CB, PIK3R3, PIK3R2, PIK3R1); BRAF; RAF1
VAV1/VAV3/105826682 [VAV] -> RAC1/RAC2/RAC3
RAC1/RAC2/RAC3 -> PAK1
TIAM1 -> RAC1/RAC2/RAC3
ARAP3 -| RHOA
BRAF -> MAP2K1/MAP2K2 (phosphorylation)
MAP2K1/MAP2K2 -> MAPK1/MAPK3 (phosphorylation)
MAPK1/MAPK3 -> CREB1 group (CREB1, CREB3L2, CREB3L1, CREB3L3, CREB3, CREB3L4, 105807372 [CREB5]) (phosphorylation)
CREB1 group => BDNF; FOS; JUN
RAF1 -> MAP2K1/MAP2K2 (phosphorylation)
PIK3CA group -> AKT3/AKT1/AKT2 (indirect effect)
PRKACA/PRKACB -> SOX9; ORAI1
PRKACA/PRKACB -| BAD; RHOA; NFATC1; GLI3; RAF1 (phosphorylation)
PRKACA/PRKACB -> PPP1R1B; the complex of EP300/CREBBP + CREB1 group; the complex of NFKB1/RELA + NFKBIA; PPARA; PLN; RYR2; GRIN1 group (GRIN1, GRIN2A, GRIN2B, GRIN2C, GRIN2D, GRIN3A, GRIN3B); GRIA1 group (GRIA1, GRIA2, GRIA3, GRIA4); CFTR; FXYD1; SLC9A1; ATP2B2 group (ATP2B2, ATP2B4, ATP2B1, ATP2B3); CACNA1C group (CACNA1C, CACNA1D, CACNA1F, 105815312 [CACNA1S], 105826943 [CACNA1S]); PDE3A group (PDE3A, PDE3B, PDE4A, PDE4B, PDE4C, PDE10A, 105817457 [PDE4]); LIPE; TNNI3 (phosphorylation)
PPP1R1B -| PPP1CB/PPP1CC/PPP1CA
PPP1CB/PPP1CC/PPP1CA -| CREB1 group
GLI3 => GLI1; PTCH1; HHIP
NFATC1 => F2R
PPARA => ACOX3/ACOX1
SOX9 => AMH
RHOA -> ROCK1/ROCK2
ROCK1/ROCK2 -| PPP1R12A (phosphorylation)
PPP1R12A -| MYL9 (dephosphorylation)
FXYD1 --- ATP1A3 group (ATP1A3, ATP1A1, ATP1A4, ATP1A2, ATP1B3, ATP1B2, ATP1B1, ATP1B4, FXYD2)
POPDC1/POPDC2/POPDC3 --- KCNK2
Oleoylethanolamide -> ADRB1 group
L-Adrenaline -> ADRB1 group; ADRB2 group (ADRB2, HTR1E, HTR1F, HTR1B, HTR1D, HTR1A, CHRM1, CHRM2, DRD2, GABBR2, GABBR1, ADORA1, EDNRA, NPY1R, SSTR1, SSTR2, SSTR5, HCAR1, FFAR2, SUCNR1, PTGER3, OXTR, GHSR, 105825692 [HCAR2_3])
ADRB2 group -> GNAI3/GNAI1/GNAI2
GNAI3/GNAI1/GNAI2 -| ADCY1 group
GCG -> ADRB1 group
GPHA2/GPHB5 -> ADRB1 group
L-Noradrenaline -> ADRB1 group; ADRB2 group
CGA/TSHB -> ADRB1 group
GIP -> ADRB1 group
NPPA -> ADRB1 group
CRH -> ADRB1 group
CGA/FSHB -> ADRB1 group
ADCYAP1 -> ADRB1 group
POMC -> ADRB1 group
CGA/105809276 [LHB] -> ADRB1 group
Serotonin -> ADRB1 group; ADRB2 group
HCO3- -> ADCY10
ADCY10 -> 3',5'-Cyclic AMP
Calcium cation -> ADCY10
Dopamine -> ADRB1 group; ADRB2 group
3-Hydroxyoctanoate -> ADRB2 group
4-Aminobutanoate -> ADRB2 group
EDN1/EDN3 -> ADRB2 group
(S)-Lactate -> ADRB2 group
SST -> ADRB2 group
Adenosine -> ADRB1 group; ADRB2 group
Acetylcholine -> ADRB2 group
(R)-3-Hydroxybutanoate -> ADRB2 group
Succinate -> ADRB2 group
Prostaglandin E2 -> ADRB1 group; ADRB2 group
NPY -> ADRB2 group
GHRL -> ADRB2 group
OXT -> ADRB2 group
Calcium cation -> CALM2 group (CALM2, CALM1, CALM3, CALML6, CALML4, CALML3, CALML5)
CALM2 group -> ADCY1 group
CAMK2B group (CAMK2B, CAMK2D, CAMK2A, CAMK2G, CAMK4) -| ADCY1 group
CAMK2B group -| PDE3A group (phosphorylation)
NFKB1/RELA => AMH

Genes
ACOX3 (105818917): peroxisomal acyl-coenzyme A oxidase 3 [K00232; EC 1.3.3.6]
ACOX1 (105824705): peroxisomal acyl-coenzyme A oxidase 1 [K00232; EC 1.3.3.6]
PIK3CA (105806240): LOW QUALITY PROTEIN: phosphatidylinositol 4,5-bisphosphate 3-kinase catalytic subunit alpha isoform [K00922; EC 2.7.1.153]
PIK3CD (105824997): phosphatidylinositol 4,5-bisphosphate 3-kinase catalytic subunit delta isoform [K00922; EC 2.7.1.153]
PIK3CB (105826540): phosphatidylinositol 4,5-bisphosphate 3-kinase catalytic subunit beta isoform [K00922; EC 2.7.1.153]
PLD1 (105806976): phospholipase D1 isoform X1 [K01115; EC 3.1.4.4]
PLD2 (105822882): phospholipase D2 isoform X1 [K01115; EC 3.1.4.4]
FXYD2 (105819248): sodium/potassium-transporting ATPase subunit gamma isoform X1 [K01538]
ATP1A3 (105817611): sodium/potassium-transporting ATPase subunit alpha-3 isoform X1 [K01539; EC 7.2.2.13]
ATP1A1 (105821702): sodium/potassium-transporting ATPase subunit alpha-1 [K01539; EC 7.2.2.13]
ATP1A4 (105824454): sodium/potassium-transporting ATPase subunit alpha-4 [K01539; EC 7.2.2.13]
ATP1A2 (105824455): sodium/potassium-transporting ATPase subunit alpha-2 isoform X1 [K01539; EC 7.2.2.13]
ATP1B3 (105812878): sodium/potassium-transporting ATPase subunit beta-3 [K01540]
ATP1B2 (105819396): sodium/potassium-transporting ATPase subunit beta-2 [K01540]
ATP1B1 (105821129): sodium/potassium-transporting ATPase subunit beta-1 [K01540]
ATP1B4 (105825168): protein ATP1B4 isoform X1 [K01540]
BAD (105827296): bcl2-associated agonist of cell death [K02158]
CALM2 (105805895): calmodulin [K02183]
CALM1 (105807119): calmodulin [K02183]
CALM3 (105817634): calmodulin [K02183]
CALML6 (105820913): LOW QUALITY PROTEIN: calmodulin-like protein 6 [K02183]
CALML4 (105826829): calmodulin-like protein 4 isoform X1 [K02183]
CALML3 (105826912): calmodulin-like protein 3 [K02183]
CALML5 (105826917): calmodulin-like protein 5 [K02183]
NFKB1 (105819191): nuclear factor NF-kappa-B p105 subunit isoform X1 [K02580]
PIK3R3 (105814042): phosphatidylinositol 3-kinase regulatory subunit gamma [K02649]
PIK3R2 (105818191): phosphatidylinositol 3-kinase regulatory subunit beta [K02649]
PIK3R1 (105826612): phosphatidylinositol 3-kinase regulatory subunit alpha isoform X1 [K02649]
F2R (105826501): proteinase-activated receptor 1 [K03914]
CHRM1 (105827324): muscarinic acetylcholine receptor M1 [K04129]
CHRM2 (105809011): muscarinic acetylcholine receptor M2 [K04130]
ADRB1 (105825995): adrenergic receptor beta-1 [K04141]
ADRB2 (105821545): adrenergic receptor beta-2 [K04142]
DRD1 (105824849): D(1A) dopamine receptor [K04144]
DRD2 (105822219): D(2) dopamine receptor isoform X1 [K04145]
HTR1E (105805330): 5-hydroxytryptamine receptor 1 [K04153]
HTR1F (105810357): 5-hydroxytryptamine receptor 1 [K04153]
HTR1B (105811779): 5-hydroxytryptamine receptor 1 [K04153]
HTR1D (105815680): 5-hydroxytryptamine receptor 1 [K04153]
HTR1A (105826560): 5-hydroxytryptamine receptor 1 [K04153]
HTR4 (105821553): 5-hydroxytryptamine receptor 4 [K04160]
HTR6 (105820448): 5-hydroxytryptamine receptor 6 [K04162]
EDNRA (105822957): endothelin receptor type A [K04197]
MC2R (105814865): adrenocorticotropic hormone receptor [K04200]
NPY1R (105811815): neuropeptide Y receptor type 1 [K04204]
SSTR1 (105810071): somatostatin receptor 1 [K04217]
SSTR2 (105824730): somatostatin receptor 2 [K04218]
SSTR5 (105813037): somatostatin receptor 5 [K04221]
OXTR (105812303): oxytocin receptor [K04229]
FSHR (105805892): follicle stimulating hormone receptor [K04247]
LHCGR (105805904): lutropin-choriogonadotropic hormone receptor [K04248]
TSHR (105819792): thyrotropin receptor [K04249]
PTGER2 (105825872): prostaglandin E2 receptor EP2 subtype [K04259]
PTGER3 (105806725): prostaglandin E2 receptor EP3 subtype isoform X1 [K04260]
ADORA1 (105819633): adenosine receptor A1 [K04265]
ADORA2A (105823743): adenosine receptor A2a [K04266]
GHSR (105806959): growth hormone secretagogue receptor [K04284]
FFAR2 (105816188): free fatty acid receptor 2 [K04328]
PRKACA (105807940): cAMP-dependent protein kinase catalytic subunit alpha isoform X1 [K04345; EC 2.7.11.11]
PRKACB (105823839): cAMP-dependent protein kinase catalytic subunit beta isoform X1 [K04345; EC 2.7.11.11]
RAPGEF4 (105815593): Rap guanine nucleotide exchange factor 4 [K04351]
105809043: Ras-related protein Rap-1A [K04353]
RAP1A (105822091): ras-related protein Rap-1A [K04353]
BDNF (105814556): brain-derived neurotrophic factor isoform X1 [K04355]
BRAF (105814677): serine/threonine-protein kinase B-raf [K04365; EC 2.7.11.1]
RAF1 (105819002): RAF proto-oncogene serine/threonine-protein kinase isoform X1 [K04366; EC 2.7.11.1]
MAP2K1 (105810783): dual specificity mitogen-activated protein kinase kinase 1 [K04368; EC 2.7.12.2]
MAP2K2 (105811965): dual specificity mitogen-activated protein kinase kinase 2 [K04369; EC 2.7.12.2]
MAPK1 (105810199): mitogen-activated protein kinase 1 [K04371; EC 2.7.11.24]
MAPK3 (105823104): mitogen-activated protein kinase 3 [K04371; EC 2.7.11.24]
FOS (105819831): proto-oncogene c-Fos [K04379]
RAC1 (105805988): ras-related C3 botulinum toxin substrate 1 isoform X1 [K04392]
PAK1 (105811507): serine/threonine-protein kinase PAK 1 isoform X1 [K04409; EC 2.7.11.1]
MAPK10 (105812700): mitogen-activated protein kinase 10 isoform X1 [K04440; EC 2.7.11.24]
105815999: mitogen-activated protein kinase 8 [K04440; EC 2.7.11.24]
MAPK9 (105823643): mitogen-activated protein kinase 9 isoform X1 [K04440; EC 2.7.11.24]
NFATC1 (105821171): nuclear factor of activated T-cells, cytoplasmic 1 isoform X1 [K04446]
JUN (105806347): transcription factor AP-1 [K04448]
AKT3 (105810397): RAC-gamma serine/threonine-protein kinase isoform X1 [K04456; EC 2.7.11.1]
AKT1 (105812606): RAC-alpha serine/threonine-protein kinase [K04456; EC 2.7.11.1]
AKT2 (105820591): RAC-beta serine/threonine-protein kinase [K04456; EC 2.7.11.1]
EP300 (105805288): histone acetyltransferase p300 [K04498; EC 2.3.1.48]
CREBBP (105813122): CREB-binding protein isoform X1 [K04498; EC 2.3.1.48]
RHOA (105819379): transforming protein RhoA [K04513]
ROCK1 (105816606): rho-associated protein kinase 1 [K04514; EC 2.7.11.39]
CAMK2B (105812493): calcium/calmodulin-dependent protein kinase type II subunit beta isoform X1 [K04515; EC 2.7.11.17]
CAMK2D (105818927): calcium/calmodulin-dependent protein kinase type II subunit delta [K04515; EC 2.7.11.17]
CAMK2A (105821522): calcium/calmodulin-dependent protein kinase type II subunit alpha [K04515; EC 2.7.11.17]
CAMK2G (105825452): calcium/calmodulin-dependent protein kinase type II subunit gamma [K04515; EC 2.7.11.17]
CRHR1 (105819072): corticotropin-releasing factor receptor 1 isoform X1 [K04578]
CRHR2 (105807332): corticotropin-releasing factor receptor 2 isoform X1 [K04579]
GIPR (105817593): gastric inhibitory polypeptide receptor [K04580]
GLP1R (105821439): glucagon-like peptide 1 receptor [K04581]
ADCYAP1R1 (105807334): pituitary adenylate cyclase-activating polypeptide type I receptor [K04587]
GABBR2 (105805382): gamma-aminobutyric acid type B receptor subunit 2 [K04615]
GABBR1 (105823039): gamma-aminobutyric acid type B receptor subunit 1 [K04615]
GNAI3 (105813715): guanine nucleotide-binding protein G(k) subunit alpha [K04630]
GNAI1 (105815218): guanine nucleotide-binding protein G(i) subunit alpha-1 isoform X1 [K04630]
GNAI2 (105821123): guanine nucleotide-binding protein G(i) subunit alpha-2 isoform X1 [K04630]
105820083: neuroendocrine secretory protein 55-like [K04632]
GNAS (105820084): guanine nucleotide-binding protein G(s) subunit alpha isoforms XLas isoform X1 [K04632]
AMH (105811249): muellerian-inhibiting factor [K04665]
NFKBIA (105821530): NF-kappa-B inhibitor alpha [K04734]
RELA (105827383): transcription factor p65 isoform X1 [K04735]
CACNA1C (105815791): voltage-dependent L-type calcium channel subunit alpha-1C isoform X1 [K04850]
CACNA1D (105805290): voltage-dependent L-type calcium channel subunit alpha-1D isoform X1 [K04851]
CACNA1F (105816783): voltage-dependent L-type calcium channel subunit alpha-1F isoform X1 [K04853]
105815312: voltage-dependent calcium channel L type alpha-1S [K04857]
105826943: voltage-dependent calcium channel L type alpha-1S [K04857]
KCNK2 (105805421): potassium channel subfamily K member 2 [K04913]
CNGA1 (105806707): cyclic nucleotide gated channel alpha 1 [K04948]
CNGA2 (105822895): cyclic nucleotide gated channel alpha 2 [K04949]
CNGA3 (105808312): cyclic nucleotide gated channel alpha 3 [K04950]
CNGA4 (105818322): cyclic nucleotide gated channel alpha 4 [K04951]
CNGB1 (105813198): cyclic nucleotide gated channel beta 1 [K04952]
CNGB3 (105809751): cyclic nucleotide gated channel beta 3 [K04953]
HCN2 (105811212): hyperpolarization activated cyclic nucleotide-gated potassium channel 2 [K04955]
HCN4 (105807256): hyperpolarization activated cyclic nucleotide-gated potassium channel 4 [K04957]
RYR2 (105823069): LOW QUALITY PROTEIN: ryanodine receptor 2 [K04962]
CFTR (105817115): cystic fibrosis transmembrane conductance regulator [K05031; EC 5.6.1.6]
GRIA1 (105817487): glutamate receptor 1 isoform X1 [K05197]
GRIA2 (105817329): glutamate receptor 2 [K05198]
GRIA3 (105826811): glutamate receptor 3 isoform X1 [K05199]
GRIA4 (105822174): glutamate receptor 4 [K05200]
GRIN1 (105818713): glutamate receptor ionotropic, NMDA 1 isoform X1 [K05208]
GRIN2A (105813016): glutamate receptor ionotropic, NMDA 2A isoform X1 [K05209]
GRIN2B (105816683): glutamate receptor ionotropic, NMDA 2B [K05210]
GRIN2C (105824768): glutamate receptor ionotropic, NMDA 2C [K05211]
GRIN2D (105809381): glutamate receptor ionotropic, NMDA 2D [K05212]
GRIN3A (105805390): glutamate receptor ionotropic, NMDA 3A [K05213]
GRIN3B (105811261): glutamate receptor ionotropic, NMDA 3B [K05214]
EDN3 (105820081): endothelin-3 [K05227]
POMC (105816888): pro-opiomelanocortin [K05228]
NPY (105807339): neuropeptide Y [K05232]
SST (105808268): somatostatin [K05237]
OXT (105827547): oxytocin-neurophysin 1 [K05243]
FSHB (105814581): follitropin subunit beta [K05250]
TSHB (105810584): thyrotropin subunit beta [K05251]
GHRL (105812676): ghrelin [K05254]
CRH (105825370): corticoliberin [K05256]
GIP (105822853): gastric inhibitory polypeptide [K05258]
GCG (105819562): glucagon [K05259]
ADCYAP1 (105816625): pituitary adenylate cyclase-activating polypeptide [K05262]
ABCC4 (105812776): ATP-binding cassette, subfamily C (CFTR/MRP), member 4 [K05673]
AFDN (105822030): afadin [K05702]
VAV1 (105811845): proto-oncogene vav [K05730]
VAV3 (105813732): guanine nucleotide exchange factor VAV3 [K05730]
105826682: guanine nucleotide exchange factor VAV [K05730]
TIAM1 (105820791): T-lymphoma invasion and metastasis-inducing protein 1 isoform X1 [K05731]
SLC9A1 (105811736): sodium/hydrogen exchanger 1 [K05742]
105825144: dopamine receptor D5 [K05840]
ATP2B2 (105818994): plasma membrane calcium-transporting ATPase 2 isoform X1 [K05850; EC 7.2.2.10]
ATP2B4 (105819646): plasma membrane calcium-transporting ATPase 4 [K05850; EC 7.2.2.10]
ATP2B1 (105820960): plasma membrane calcium-transporting ATPase 1 [K05850; EC 7.2.2.10]
ATP2B3 (105824555): plasma membrane calcium-transporting ATPase 3 isoform X1 [K05850; EC 7.2.2.10]
PLN (105815401): phospholamban [K05852]
ATP2A1 (105806040): sarcoplasmic/endoplasmic reticulum calcium ATPase 1 isoform X1 [K05853; EC 7.2.2.10]
ATP2A3 (105817018): sarcoplasmic/endoplasmic reticulum calcium ATPase 3 [K05853; EC 7.2.2.10]
ATP2A2 (105825610): sarcoplasmic/endoplasmic reticulum calcium ATPase 2 [K05853; EC 7.2.2.10]
PLCE1 (105822719): 1-phosphatidylinositol 4,5-bisphosphate phosphodiesterase epsilon-1 isoform X1 [K05860; EC 3.1.4.11]
CAMK4 (105822534): LOW QUALITY PROTEIN: calcium/calmodulin-dependent protein kinase type IV [K05869; EC 2.7.11.17]
CREB1 (105823945): cyclic AMP-responsive element-binding protein 1 [K05870]
PTCH1 (105806844): protein patched homolog 1 [K06225]
GLI3 (105818502): transcriptional activator GLI3 isoform X1 [K06230]
HHIP (105808987): hedgehog-interacting protein [K06231]
PPP1CB (105816940): serine/threonine-protein phosphatase PP1-beta catalytic subunit [K06269; EC 3.1.3.16]
PPP1CC (105825623): serine/threonine-protein phosphatase PP1-gamma catalytic subunit [K06269; EC 3.1.3.16]
PPP1CA (105827364): serine/threonine-protein phosphatase PP1-alpha catalytic subunit [K06269; EC 3.1.3.16]
PPP1R12A (105819944): protein phosphatase 1 regulatory subunit 12A [K06270]
LIPE (105817511): hormone-sensitive lipase [K07188; EC 3.1.1.79]
PPARA (105819376): peroxisome proliferator-activated receptor alpha isoform X1 [K07294]
RRAS (105809401): ras-related protein R-Ras [K07829]
RRAS2 (105818410): ras-related protein R-Ras2 [K07830]
RAP1B (105808407): ras-related protein Rap-1b [K07836]
RAC2 (105805204): ras-related C3 botulinum toxin substrate 2 [K07860]
RAC3 (105820016): ras-related C3 botulinum toxin substrate 3 [K07861]
RAPGEF3 (105805565): rap guanine nucleotide exchange factor 3 [K08014]
ADCY1 (105812499): adenylate cyclase type 1 [K08041; EC 4.6.1.1]
ADCY2 (105821322): adenylate cyclase type 2 [K08042; EC 4.6.1.1]
ADCY3 (105816960): adenylate cyclase type 3 [K08043; EC 4.6.1.1]
ADCY4 (105812764): adenylate cyclase type 4 [K08044; EC 4.6.1.1]
ADCY5 (105808688): adenylate cyclase type 5 [K08045; EC 4.6.1.1]
ADCY6 (105818188): adenylate cyclase type 6 [K08046; EC 4.6.1.1]
ADCY7 (105808848): adenylate cyclase type 7 [K08047; EC 4.6.1.1]
ADCY8 (105813348): adenylate cyclase type 8 isoform X1 [K08048; EC 4.6.1.1]
ADCY9 (105813177): adenylate cyclase type 9 isoform X1 [K08049; EC 4.6.1.1]
HCAR1 (105825603): hydroxycarboxylic acid receptor 1 [K08401]
105825692: hydroxycarboxylic acid receptor 2/3 [K08402]
GPR119 (105817604): glucose-dependent insulinotropic receptor [K08424]
105809276: lutropin subunit beta [K08521]
CGA (105805309): glycoprotein hormones alpha chain [K08522]
105807372: cyclic AMP-responsive element-binding protein 5 isoform X1 [K09047]
CREB3L2 (105809025): cyclic AMP-responsive element-binding protein 3-like protein 2 [K09048]
CREB3L1 (105811104): cyclic AMP-responsive element-binding protein 3-like protein 1 [K09048]
CREB3L3 (105811984): cyclic AMP-responsive element-binding protein 3-like protein 3 [K09048]
CREB3 (105820021): cyclic AMP-responsive element-binding protein 3 [K09048]
CREB3L4 (105821904): cyclic AMP-responsive element-binding protein 3-like protein 4 [K09048]
SUCNR1 (105809132): succinate receptor 1 [K10042]
ADCY10 (105821112): adenylate cyclase type 10 [K11265; EC 4.6.1.1]
TNNI3 (105809240): troponin I, cardiac muscle [K12044]
NPR1 (105822004): atrial natriuretic peptide receptor 1 [K12323; EC 4.6.1.2]
NPPA (105824913): natriuretic peptides A [K12334]
ARAP3 (105811557): arf-GAP with Rho-GAP domain, ANK repeat and PH domain-containing protein 3 isoform X1 [K12490]
MYL9 (105804941): myosin regulatory light polypeptide 9 [K12755]
PDE4A (105807813): cAMP-specific 3',5'-cyclic phosphodiesterase 4A isoform X1 [K13293; EC 3.1.4.53]
105817457: cAMP-specific 3',5'-cyclic phosphodiesterase 4D-like [K13293; EC 3.1.4.53]
PDE4B (105817931): cAMP-specific 3',5'-cyclic phosphodiesterase 4B isoform X1 [K13293; EC 3.1.4.53]
PDE4C (105818112): cAMP-specific 3',5'-cyclic phosphodiesterase 4C isoform X1 [K13293; EC 3.1.4.53]
PDE3B (105818235): cGMP-inhibited 3',5'-cyclic phosphodiesterase B [K13296; EC 3.1.4.17]
FXYD1 (105816183): FXYD domain-containing ion transport regulator 1 [K13360]
PPP1R1B (105823804): protein phosphatase 1 regulatory subunit 1B [K15494]
ORAI1 (105825594): calcium release-activated calcium channel protein 1 [K16056]
EDN1 (105817473): endothelin-1 [K16366]
GLI1 (105816297): zinc finger protein GLI1 isoform X1 [K16797]
ROCK2 (105814034): rho-associated protein kinase 2 [K17388; EC 2.7.11.39]
SOX9 (105824803): transcription factor SOX-9 [K18435]
PDE10A (105825936): cAMP and cAMP-inhibited cGMP 3',5'-cyclic phosphodiesterase 10A [K18438; EC 3.1.4.17, 3.1.4.35]
PDE3A (105807564): cGMP-inhibited 3',5'-cyclic phosphodiesterase A [K19021; EC 3.1.4.17]
POPDC1 (105815911): blood vessel epicardial substance [K21108]
GPHA2 (105827461): glycoprotein hormone alpha-2 [K25483]
GPHB5 (105819828): glycoprotein hormone beta-5 [K25484]
POPDC2 (105808537): popeye domain-containing protein 2 [K26206]
POPDC3 (105815910): popeye domain-containing protein 3 [K26207]
